Acetyl-CoA biosynthesis in Bergeriella denitrificans

Class: Metabolic intermediate biosynthesis. Proteins placed by automatic annotation (unreviewed entries).

Sub-pathway: acetyl-CoA from acetate
Step 1 of 2: acetate kinase (EC 2.7.2.1). Genes: ackA (NCTC10295_01184, A0A378UH10)
  acetate + ATP = acetyl phosphate + ADP [RHEA:11352]
